Organism: Cetobacterium ceti. Proteins placed by automatic annotation (unreviewed entries).

Sub-pathway: acetyl-CoA from acetate
Step 1 of 2: acetate kinase (EC 2.7.2.1). Genes: ackA (SAMN02745174_00538, A0A1T4KQC5)
  acetate + ATP = acetyl phosphate + ADP [RHEA:11352]

Pathway: acetyl-CoA biosynthesis (metabolic intermediate biosynthesis) in Cetobacterium ceti.
